Organism: Mus musculus (translated from human by orthology)

Regulation collected from pathway and interaction resources:
Ar (Androgen receptor) regulates transcription of [this gene product] [HTRIdb; PMID 20610535]
Binding partners, no direction known: Mrpl12 [HINT, IntAct; PMID 22003127, 33961781]; Nfkbia [IntAct, SPIKE; PMID 14743216, 17145710]; Tfb2m [HINT, HPRD; PMID 12068295, 21278163, 22003127, 29149603]

Target: Polrmt
Identifier: Q8BKF1
Protein name: DNA-directed RNA polymerase, mitochondrial